Organism: Aporhodopirellula rubra. Proteins placed by automatic annotation (unreviewed entries).

Sub-pathway: 7,8-dihydrofolate from 2-amino-4-hydroxy-6-hydroxymethyl-7,8-dihydropteridine diphosphate and 4-aminobenzoate
Step 1 of 2: dihydropteroate synthase (EC 2.5.1.15). Genes: FHS27_005941 (A0A7W5E4J5)
  (7,8-dihydropterin-6-yl)methyl diphosphate + 4-aminobenzoate = 7,8-dihydropteroate + diphosphate [RHEA:19949]

Sub-pathway: 5,6,7,8-tetrahydrofolate from 7,8-dihydrofolate
Step 1 of 1: dihydrofolate reductase (EC 1.5.1.3). Genes: FHS27_002799 (A0A7W5DYR8)
  (6S)-5,6,7,8-tetrahydrofolate + NADP(+) = 7,8-dihydrofolate + NADPH + H(+) [RHEA:15009]

Not placed at a step:
Other members. Genes: FHS27_001138 (A0A7W5DVL7)

Pathway: tetrahydrofolate biosynthesis (cofactor biosynthesis) in Aporhodopirellula rubra.
